Protein export - Pseudomonas antarctica
KEGG pathway panr03060
Organism: Pseudomonas antarctica (Prokaryotes > Bacteria > other Gammaproteobacteria > Pseudomonas)
Projected from a reference pathway through KEGG orthologs, so not all of it need apply to this organism.
Class: Genetic Information Processing > Folding, sorting and degradation

The protein export is the active transport of proteins from the cytoplasm to the exterior of the cell, or to the periplasmic compartment in Gram-negative bacteria. The sec dependent pathway is the general protein export system that transports newly synthesized proteins into or across the cell membrane. The translocation channel is formed from a conserved trimeric membrane protein complex, called the Sec61/SecY complex. The twin-arginine translocation (Tat) pathway is another protein transport system that transports folded proteins in bacteria, archaea, and chloroplasts. Many Tat systems comprise three functionally different membrane proteins, TatA, TatB, and TatC, but TatA and TatE seem to have overlapping functions, with TatA having by far the more important role.

## Genes
  A7J50_5230: preprotein translocase subunit SecY [K03076]
  A7J50_5263: Protein translocase subunit SecE [K03073]
  A7J50_4843: Protein translocase subunit SecD [K03072]
  A7J50_4842: Protein-export membrane protein SecF [K03074]
  A7J50_4844: Preprotein translocase YajC subunit [K03210]
  A7J50_5871: insertase [K03217]
  A7J50_4702: preprotein translocase subunit SecA [K03070; EC 7.4.2.8]
  A7J50_0327: Protein-export protein SecB [K03071]
  A7J50_4782: Signal recognition particle protein [K03106; EC 3.6.5.4]
  A7J50_5511: cell division protein FtsY [K03110]
  A7J50_0373: preprotein translocase subunit TatA [K03116]
  A7J50_0372: preprotein translocase subunit TatB [K03117]
  A7J50_0371: Sec-independent protein translocase protein TatC [K03118]
  A7J50_1066: signal peptidase [K03100; EC 3.4.21.89]
  A7J50_0774: peptidase A8 [K03101; EC 3.4.23.36]
  A7J50_2509: peptidase A8 [K03101; EC 3.4.23.36]
